EMBL GEMs Nostoc piscinale CENA21: Oxidative Phosphorylation
Organism: Nostoc piscinale CENA21
14 reactions and 31 genes.
The model file names no subsystems; reactions are grouped by the subsystem or pathway that their identifiers have in BiGG, VMH, KEGG or MetaCyc, so a group may be only a fragment of its pathway.

- ATP [cytosol] + H2O [cytosol] + Calcium [extracellular space] → ADP [cytosol] + Calcium [cytosol] + H+ [cytosol] + Phosphate [cytosol]. Calcium transport via ABC system (EC 3.6.3.8), encoded by WP_062292021.1.
- Formate [cytosol] + 3 H+ [cytosol] + Ubiquinone-8 [cytosol] → CO2 [cytosol] + Ubiquinol-8 [cytosol] + 2 H+ [extracellular space]. Formate dehydrogenase (quinone-8: 2 protons) (EC 1.2.2.1), encoded by WP_062289305.1.
- H+ + Menaquinone 8 + NADH → Menaquinol 8 + NAD+ in the cytosol. NADH dehydrogenase (menaquinone-8 & 0 protons), encoded by WP_062294694.1.
- H+ + NADH + Ubiquinone-8 → NAD+ + Ubiquinol-8 in the cytosol. NADH dehydrogenase (ubiquinone-8 ), encoded by WP_062287528.1 or WP_062293725.1 or WP_062294694.1.
- 2-Demethylmenaquinone 8 + H+ + NADH → 2-Demethylmenaquinol 8 + NAD+ in the cytosol. NADH dehydrogenase (demethylmenaquinone-8 & 0 protons), encoded by WP_062294694.1.
- H+ + NADPH + Ubiquinone-8 → NADP+ + Ubiquinol-8 in the cytosol. NADPH Quinone Reductase (Ubiquinone-8), encoded by WP_062292326.1.
- NAD+ + NADPH → NADH + NADP+ in the cytosol. NAD transhydrogenase (EC 1.6.1.3), encoded by WP_062297539.1 and WP_062297541.1 and WP_062297542.1.
- H+ + NADPH + Ubiquinone → NADP+ + Ubiquinol in the cytosol. QRr, encoded by WP_062292326.1.
- H+ + NADPH + Oxidized thioredoxin → NADP+ + Reduced thioredoxin in the cytosol. Thioredoxin reductase (NADPH) (EC 1.8.1.9), encoded by WP_062288089.1.
- 2 H+ [cytosol] + Plastoquinol [periplasm] + 2 Ferricytochrome c6 [periplasm] → 4 H+ [periplasm] + Plastoquinone [periplasm] + 2 Ferrocytochrome c6 [periplasm]. Cytochrome b6/f complex periplasm, no gene assigned.
- 4 H+ [cytosol] + 0.5 O2 [periplasm] + 2 Ferrocytochrome c6 [periplasm] → 2 H+ [periplasm] + H2O [periplasm] + 2 Ferricytochrome c6 [periplasm]. Cytochrome c oxidase, synechocystis (2 protons), encoded by WP_062295934.1 and WP_062295935.1 and WP_062295937.1.
- 4 H+ [cytosol] + NADPH [cytosol] + Plastoquinone [periplasm] → NADP+ [cytosol] + 3 H+ [periplasm] + Plastoquinol [periplasm]. NAD(P)H dehydrogenase (plastoquinone-8 & 3 protons) (periplasm), encoded by (WP_006199065.1 and WP_062287528.1 and WP_062288574.1 and WP_062288576.1 and WP_062288579.1 and WP_062289938.1 and WP_062291253.1 and WP_062291752.1 and WP_062292951.1 and WP_062294987.1 and WP_062295313.1 and WP_062295314.1 and WP_062295315.1 and WP_062295762.1 and WP_062295766.1 and WP_062297457.1) or (WP_006199065.1 and WP_062287528.1 and WP_062288574.1 and WP_062288576.1 and WP_062288579.1 and WP_062289938.1 and WP_062291253.1 and WP_062291752.1 and WP_062294987.1 and WP_062295313.1 and WP_062295314.1 and WP_062295315.1 and WP_062295762.1 and WP_062295764.1 and WP_062295766.1 and WP_062297457.1).
- 0.5 O2 + Plastoquinol → H2O + Plastoquinone in the periplasm. Cytochrome oxidase bd (plastocianine-8  2 protons) (periplasm), encoded by WP_062289638.1 and WP_062289641.1.
- 4 H+ [cytosol] + NADH [cytosol] + Plastoquinone [periplasm] → NAD+ [cytosol] + 3 H+ [periplasm] + Plastoquinol [periplasm]. NAD(P)H dehydrogenase (plastoquinone-8 & 3 protons) (periplasm), encoded by (WP_006199065.1 and WP_062287528.1 and WP_062288574.1 and WP_062288576.1 and WP_062288579.1 and WP_062289938.1 and WP_062291253.1 and WP_062291752.1 and WP_062292951.1 and WP_062294987.1 and WP_062295313.1 and WP_062295314.1 and WP_062295315.1 and WP_062295762.1 and WP_062295766.1 and WP_062297457.1) or (WP_006199065.1 and WP_062287528.1 and WP_062288574.1 and WP_062288576.1 and WP_062288579.1 and WP_062289938.1 and WP_062291253.1 and WP_062291752.1 and WP_062294987.1 and WP_062295313.1 and WP_062295314.1 and WP_062295315.1 and WP_062295762.1 and WP_062295764.1 and WP_062295766.1 and WP_062297457.1).

Genes: WP_062292021.1, WP_062295934.1, WP_062295935.1, WP_062295937.1, WP_062289638.1, WP_062289641.1, WP_062289305.1, WP_062294694.1, WP_062287528.1, WP_062293725.1, WP_062292326.1, WP_062297539.1, WP_062297541.1, WP_062297542.1, WP_006199065.1, WP_062288574.1, WP_062288576.1, WP_062288579.1, WP_062289938.1, WP_062291253.1, WP_062291752.1, WP_062292951.1, WP_062294987.1, WP_062295313.1, WP_062295314.1, WP_062295315.1, WP_062295762.1, WP_062295766.1, WP_062297457.1, WP_062295764.1, WP_062288089.1